EMBL GEMs Nitrospirillum amazonense CBAmc CBAmC: Amino acids and related molecules
Organism: Nitrospirillum amazonense CBAmc CBAmC
8 reactions and 7 genes.
The model file names no subsystems; reactions are grouped by the subsystem or pathway that their identifiers have in BiGG, VMH, KEGG or MetaCyc, so a group may be only a fragment of its pathway.

1. Acetylornithine deacetylase, EC 3.5.1.14, 3.5.1.16
   N2-Acetyl-L-ornithine + H2O => Acetate + L Ornithine  (cytosol)
   Genes: WP_088875100.1

2. Ornithine carbamoyltransferase, EC 2.1.3.3
   Carbamoyl phosphate + L Ornithine <=> L-Citrulline + H+ + Phosphate  (cytosol)
   Genes: WP_088872254.1

3. Ornithine transaminase, EC 2.6.1.13
   2-Oxoglutarate + L Ornithine => L-Glutamate + L-Glutamate 5-semialdehyde  (cytosol)
   Genes: WP_088872442.1

4. Histidinol phosphate transaminase, EC 2.6.1.9
   L-Glutamate + 3-(Imidazol-4-yl)-2-oxopropyl phosphate => 2-Oxoglutarate + H+ + L-Histidinol phosphate  (cytosol)
   Genes: WP_088870495.1 or WP_088872058.1

5. Dihydroxy acid dehydratase  2 3 dihydroxy 3 methylpentanoate
   (R)-2,3-Dihydroxy-3-methylpentanoate => H2O + R 2 Oxo 3 methylpentanoate  (cytosol)
   Genes: WP_088875132.1

6. Isoleucine dehydrogenase, EC 1.4.1.20, 1.4.1.9
   H2O + L-Isoleucine + NAD+ <=> H+ + NADH + Ammonium + R 2 Oxo 3 methylpentanoate  (cytosol)
   Genes: WP_088871021.1

7. Methylmalonate semialdehyde dehydrogenase  acylating
   CoA + NAD+ + S Methylmalonate semialdehyde => CO2 + NADH + Propanoyl-CoA  (cytosol)

8. 5 deoxyribos 5 ylhomocysteinase, EC 4.4.1.21
   H2O + S-Ribosyl-L-homocysteine => L-Homocysteine + D-Ribose  (cytosol)